Galactose metabolism in Sagittarius serpentarius

Class: Carbohydrate metabolism. Proteins placed by automatic annotation (unreviewed entries).

Member: aldose 1-epimerase (EC 5.1.3.3). Genes: Galm (SAGSER_R08516, A0A7L2HSD2)
  alpha-D-glucose = beta-D-glucose [RHEA:10264]
  alpha-D-galactose = beta-D-galactose [RHEA:28675]
Member: UDP-glucose--hexose-1-phosphate uridylyltransferase (EC 2.7.7.12). Genes: Galt (SAGSER_R06600, A0A7L2H975)
  alpha-D-galactose 1-phosphate + UDP-alpha-D-glucose = alpha-D-glucose 1-phosphate + UDP-alpha-D-galactose [RHEA:13989]
Member: UDP-glucose 4-epimerase (EC 5.1.3.2); UDP-N-acetylglucosamine 4-epimerase (EC 5.1.3.7). Genes: Gale (SAGSER_R05779, A0A7L2HZA2)
  UDP-alpha-D-glucose = UDP-alpha-D-galactose [RHEA:22168]
  UDP-N-acetyl-alpha-D-glucosamine = UDP-N-acetyl-alpha-D-galactosamine [RHEA:20517]
